Carbohydrate metabolism > starch metabolism > biosynthesis > starch synthase activities > starch synthase (SSI)
Spirodela polyrhiza, MapMan bin assignment (MapMan store resource 545)

Identifier: 3.2.2.4.1
Parent bin: Carbohydrate metabolism > starch metabolism > biosynthesis > starch synthase activities

Genes assigned to this bin (1):
- spipo26g0026900
